Sphingolipid metabolism in Pleomassaria siparia CBS 279.74

Class: Lipid metabolism. Proteins placed by automatic annotation (unreviewed entries).

Member: sphingolipid 4-desaturase (EC 1.14.19.17). Genes: K504DRAFT_458553 (A0A6G1K3J7)
  an N-acylsphinganine + 2 Fe(II)-[cytochrome b5] + O2 + 2 H(+) = an N-acylsphing-4-enine + 2 Fe(III)-[cytochrome b5] + 2 H2O [RHEA:46544]
Other members. Genes: K504DRAFT_419209 (A0A6G1JQU3), K504DRAFT_375069 (A0A6G1KG09)
